AMP biosynthesis via de novo pathway in Neurospora tetrasperma FGSC 2508

Class: Purine metabolism. Proteins placed by automatic annotation (unreviewed entries).

Sub-pathway: AMP from IMP
Step 1 of 2: adenylosuccinate synthase (EC 6.3.4.4). Genes: NEUTE1DRAFT_96005 (F8MWQ9)
  IMP + L-aspartate + GTP = N(6)-(1,2-dicarboxyethyl)-AMP + GDP + phosphate + 2 H(+) [RHEA:15753]
Step 2 of 2: adenylosuccinate lyase (EC 4.3.2.2). Genes: NEUTE1DRAFT_121981 (F8MLG8)
  N(6)-(1,2-dicarboxyethyl)-AMP = fumarate + AMP [RHEA:16853]
  (2S)-2-[5-amino-1-(5-phospho-beta-D-ribosyl)imidazole-4-carboxamido]succinate = 5-amino-1-(5-phospho-beta-D-ribosyl)imidazole-4-carboxamide + fumarate [RHEA:23920]
